# Photosynthesis > photophosphorylation > cytochrome b6/f complex > assembly > assembly factor (DAC)

Organism: Aegilops tauschii
Source: MapMan bin assignment (PLAZA 5.0)

Genes assigned to this bin (1):
- AET3Gv20754300

Identifier: 1.1.2.9.6
Parent bin: Photosynthesis > photophosphorylation > cytochrome b6/f complex > assembly
